AGORA2 Proteus vulgaris NCTC13145: Tryptophan metabolism
Organism: Proteus vulgaris NCTC13145
10 reactions and 10 genes.
Reactions are grouped by the subsystem they have in other AGORA2 strains.

- 2 Acetyl-CoA <=> Acetoacetyl-CoA + CoA in the cytoplasm. Acetyl Coenzyme A C-Acetyltransferase (EC 2.3.1.9), encoded by Proteus_vulgaris_NCTC13145__.RAST.CDS.3038 or Proteus_vulgaris_NCTC13145__.RAST.CDS.3039 or Proteus_vulgaris_NCTC13145__.RAST.CDS.2207 or Proteus_vulgaris_NCTC13145__.RAST.CDS.3039 or Proteus_vulgaris_NCTC13145__.RAST.CDS.2207 or Proteus_vulgaris_NCTC13145__.RAST.CDS.3038.
- chorismate + L-glutamine => anthranilate + L-glutamate + H+ + Pyruvate in the cytoplasm. anthranilate synthase (EC 4.1.3.27), encoded by Proteus_vulgaris_NCTC13145__.RAST.CDS.3910 and Proteus_vulgaris_NCTC13145__.RAST.CDS.3909.
- anthranilate + 5-Phospho-alpha-D-ribose 1-diphosphate => Diphosphate + N-(5-Phospho-D-ribosyl)anthranilate in the cytoplasm. anthranilate phosphoribosyltransferase (EC 2.4.2.18), encoded by Proteus_vulgaris_NCTC13145__.RAST.CDS.3911.
- N-(5-Phospho-D-ribosyl)anthranilate <=> 1-(2-Carboxyphenylamino)-1-deoxy-D-ribulose 5-phosphate in the cytoplasm. phosphoribosylanthranilate isomerase (EC 5.3.1.24), encoded by Proteus_vulgaris_NCTC13145__.RAST.CDS.3912.
- 1-(2-Carboxyphenylamino)-1-deoxy-D-ribulose 5-phosphate + H+ => C-(3-Indolyl)-glycerol 3-phosphate + CO2 + H2O in the cytoplasm. indole-3-glycerol-phosphate synthase (EC 4.1.1.48), encoded by Proteus_vulgaris_NCTC13145__.RAST.CDS.3912.
- C-(3-Indolyl)-glycerol 3-phosphate + L-serine => Glyceraldehyde 3-phosphate + H2O + L-tryptophan in the cytoplasm. tryptophan synthase (indoleglycerol phosphate) (EC 4.2.1.20), encoded by Proteus_vulgaris_NCTC13145__.RAST.CDS.3914 and Proteus_vulgaris_NCTC13145__.RAST.CDS.3913.
- C-(3-Indolyl)-glycerol 3-phosphate <=> Glyceraldehyde 3-phosphate + Indole in the cytoplasm. (1S,2R)-1-C-(indol-3-yl)glycerol 3-phosphate (EC 4.2.1.20), encoded by Proteus_vulgaris_NCTC13145__.RAST.CDS.3914 and Proteus_vulgaris_NCTC13145__.RAST.CDS.3913.
- Indole + L-serine => H2O + L-tryptophan in the cytoplasm. tryptophan synthase (indole) (EC 4.2.1.122, 4.2.1.20), encoded by Proteus_vulgaris_NCTC13145__.RAST.CDS.3913 and Proteus_vulgaris_NCTC13145__.RAST.CDS.3914.
- H2O + L-tryptophan => Indole + Ammonium + Pyruvate in the cytoplasm. Tryptophanase (L-tryptophan) irreversible, encoded by Proteus_vulgaris_NCTC13145__.RAST.CDS.704.
- chorismate + Ammonium => anthranilate + H2O + H+ + Pyruvate in the cytoplasm. anthranilate synthase 2 (EC 4.1.3.27), encoded by Proteus_vulgaris_NCTC13145__.RAST.CDS.3909 and Proteus_vulgaris_NCTC13145__.RAST.CDS.3910.

Genes: Proteus_vulgaris_NCTC13145__.RAST.CDS.3038, Proteus_vulgaris_NCTC13145__.RAST.CDS.3039, Proteus_vulgaris_NCTC13145__.RAST.CDS.2207, Proteus_vulgaris_NCTC13145__.RAST.CDS.3911, Proteus_vulgaris_NCTC13145__.RAST.CDS.3910, Proteus_vulgaris_NCTC13145__.RAST.CDS.3909, Proteus_vulgaris_NCTC13145__.RAST.CDS.3912, Proteus_vulgaris_NCTC13145__.RAST.CDS.704, Proteus_vulgaris_NCTC13145__.RAST.CDS.3914, Proteus_vulgaris_NCTC13145__.RAST.CDS.3913